Nitrate reduction (assimilation) in Beutenbergia cavernae DSM 12333

Class: Nitrogen metabolism. Proteins placed by automatic annotation (unreviewed entries).

Member: assimilatory sulfite reductase (ferredoxin) (EC 1.8.7.1). Genes: Bcav_2799 (C5BYE4)
  hydrogen sulfide + 6 oxidized [2Fe-2S]-[ferredoxin] + 3 H2O = sulfite + 6 reduced [2Fe-2S]-[ferredoxin] + 7 H(+) [RHEA:23132]
